Protein glycosylation in Cryobacterium zongtaii

Class: Protein modification. Proteins placed by automatic annotation (unreviewed entries).

Other members. Genes: C3B61_16500 (A0A2S3ZA51)
